# Vesicle trafficking > post-Golgi trafficking > vesicle tethering > HOPS/CORVET tethering complexes > CORVET-specific component VPS3

Organism: Triticum aestivum
Source: MapMan bin assignment (PLAZA 5.0)

Genes assigned to this bin (3):
- LOC123103229 (vacuolar sorting protein 3)
- LOC123179815 (vacuolar sorting protein 3)
- LOC123185130 (vacuolar sorting protein 3)

Identifier: 22.3.4.9.7
Parent bin: Vesicle trafficking > post-Golgi trafficking > vesicle tethering > HOPS/CORVET tethering complexes
